Organism: Sphingosinicella soli. Proteins placed by automatic annotation (unreviewed entries).

Member: 5-amino-6-(D-ribitylamino)uracil--L-tyrosine 4-hydroxyphenyl transferase (EC 2.5.1.147); 7,8-didemethyl-8-hydroxy-5-deazariboflavin synthase (EC 4.3.1.32). Genes: GGQ98_001211 (A0A7W7B074), GGQ98_001594 (A0A7W7B0W2)
  5-amino-6-(D-ribitylamino)uracil + L-tyrosine + S-adenosyl-L-methionine = 5-amino-5-(4-hydroxybenzyl)-6-(D-ribitylimino)-5,6-dihydrouracil + 2-iminoacetate + 5'-deoxyadenosine + L-methionine + H(+) [RHEA:55200]
  5-amino-5-(4-hydroxybenzyl)-6-(D-ribitylimino)-5,6-dihydrouracil + S-adenosyl-L-methionine = 7,8-didemethyl-8-hydroxy-5-deazariboflavin + 5'-deoxyadenosine + L-methionine + NH4(+) + H(+) [RHEA:55204]

Pathway: coenzyme F0 biosynthesis (cofactor biosynthesis) in Sphingosinicella soli.
